# Benzoate degradation - Maricaulis maris
KEGG pathway mmr00362
Organism: Maricaulis maris (Prokaryotes > Bacteria > Alphaproteobacteria > Maricaulis)
Projected from a reference pathway through KEGG orthologs, so not all of it need apply to this organism.
Only part of this genome's gene assignments is listed here.
Class: Metabolism > Xenobiotics biodegradation and metabolism

Reactions
* 2-Hydroxy-2,4-pentadienoate => 4-Hydroxy-2-oxopentanoate. 2-Hydroxy-2,4-pentadienoate + H2O <=> 4-Hydroxy-2-oxopentanoate (R02601, EC 4.2.1.80). Catalysed by 2-keto-4-pentenoate hydratase: Mmar10_0237.
* 4-Hydroxybenzoyl-CoA => 4-Hydroxybenzoate. 4-Hydroxybenzoyl-CoA + H2O <=> 4-Hydroxybenzoate + CoA (R01301, EC 3.1.2.23). Catalysed by 4-hydroxybenzoyl-CoA thioesterase: Mmar10_2690.
* 3-Hydroxypimeloyl-CoA => 3-Oxopimeloyl-CoA. 3-Hydroxypimeloyl-CoA + NAD+ <=> 3-Oxopimeloyl-CoA + NADH + H+ (R05305, EC 1.1.1.35). Catalysed by 3-hydroxyacyl-CoA dehydrogenase / enoyl-CoA hydratase / 3-hydroxybutyryl-CoA epimerase: Mmar10_0543.
* Glutaryl-CoA => Crotonoyl-CoA. Glutaryl-CoA + Electron-transferring flavoprotein <=> Crotonoyl-CoA + Reduced electron-transferring flavoprotein + CO2 (R02488, EC 1.3.8.6). Catalysed by glutaryl-CoA dehydrogenase: Mmar10_1661.
* Crotonoyl-CoA => (S)-3-Hydroxybutanoyl-CoA. (S)-3-Hydroxybutanoyl-CoA <=> Crotonoyl-CoA + H2O (R03026, EC 4.2.1.17). Catalysed by enoyl-CoA hydratase: Mmar10_3078; 3-hydroxyacyl-CoA dehydrogenase / enoyl-CoA hydratase / 3-hydroxybutyryl-CoA epimerase: Mmar10_0543.
* Acetoacetyl-CoA => Acetyl-CoA. 2 Acetyl-CoA <=> CoA + Acetoacetyl-CoA (R00238, EC 2.3.1.9). Catalysed by acetyl-CoA C-acetyltransferase: Mmar10_0542, Mmar10_0697, Mmar10_2663, Mmar10_2665.
